XMP biosynthesis via de novo pathway in Gemella haemolysans ATCC 10379

Class: Purine metabolism. Proteins placed by automatic annotation (unreviewed entries).

Sub-pathway: XMP from IMP
Step 1 of 1: IMP dehydrogenase (EC 1.1.1.205). Genes: guaB (GEMHA0001_0760, C5NUA8)
  IMP + NAD(+) + H2O = XMP + NADH + H(+) [RHEA:11708]
